Trans-cinnamate biosynthesis in Nyssa sinensis

Class: Phenylpropanoid metabolism. Proteins placed by automatic annotation (unreviewed entries).

Sub-pathway: trans-cinnamate from L-phenylalanine
Step 1 of 1: phenylalanine ammonia-lyase (EC 4.3.1.24); phenylalanine/tyrosine ammonia-lyase (EC 4.3.1.25). Genes: F0562_016941 (A0A5J4ZD47), F0562_016484 (A0A5J4ZMN3), F0562_009711 (A0A5J5A009), F0562_025993 (A0A5J5BDK5), F0562_002058 (A0A5J5C6C3)
  L-phenylalanine = (E)-cinnamate + NH4(+) [RHEA:21384]

Not placed at a step:
Other members. Genes: F0562_016485 (A0A5J4ZNU3), F0562_021745 (A0A5J5BMW9)
